# RNA biosynthesis > organelle machinery > RNA polymerase activities

Organism: Anthoceros agrestis
Source: MapMan bin assignment (PLAZA 5.0)

RNA biosynthesis > organelle machinery > RNA polymerase activities > nuclear-encoded organellar RNA polymerase (NEP) (1):
AagrBONN_evm.TU.Sc2ySwM_228.2688

RNA biosynthesis > organelle machinery > RNA polymerase activities > plastid-encoded RNA polymerase (PEP) complex (14):
AagrBONN_evm.TU.Sc2ySwM_344.4007, AagrBONN_evm.TU.Sc2ySwM_368.2672, AagrBONN_evm.TU.Sc2ySwM_117.272, AagrBONN_evm.TU.Sc2ySwM_362.2637, AagrBONN_evm.TU.Sc2ySwM_344.4901, AagrBONN_evm.TU.Sc2ySwM_117.3107, AagrBONN_evm.TU.Sc2ySwM_228.1600, AagrBONN_evm.TU.Sc2ySwM_368.2294, AagrBONN_evm.TU.Sc2ySwM_368.3177, AagrBONN_evm.TU.Sc2ySwM_344.1247, AagrBONN_evm.TU.Sc2ySwM_228.94, AagrBONN_evm.TU.Sc2ySwM_368.3437, AagrBONN_evm.TU.Sc2ySwM_344.4889, AagrBONN_evm.TU.Sc2ySwM_117.3415

Identifier: 15.6.1
Parent bin: RNA biosynthesis > organelle machinery
Child terms with annotated genes: RNA biosynthesis > organelle machinery > RNA polymerase activities > nuclear-encoded organellar RNA polymerase (NEP) (1); RNA biosynthesis > organelle machinery > RNA polymerase activities > plastid-encoded RNA polymerase (PEP) complex (14)
